# Multi-process regulation > Rop-GTPase regulatory system > ROP-activating protein (RopGAP)

Organism: Elaeis guineensis
Source: MapMan bin assignment (PLAZA 5.0)

Genes assigned to this bin (8):
- p5.00_sc00001_p0642
- p5.00_sc00002_p0408
- p5.00_sc00012_p0066
- p5.00_sc00016_p0056
- p5.00_sc00022_p0075
- p5.00_sc00032_p0038
- p5.00_sc00173_p0038
- p5.00_sc00182_p0071

Identifier: 27.4.2
Parent bin: Multi-process regulation > Rop-GTPase regulatory system
